CRISPR-Cas system in Aquaspirillum LM1

Genome GCF_002002905.1 (Betaproteobacteria); 20 of 46 orthologous groups present.

- Cas3, CRISPR-Cas type I system-associated endonuclease/helicase Cas3 (COG1203): BXU06_RS04370 (WP_253189521.1, 906 aa)
- Cmr4, CRISPR-Cas system type III CMR-effector complex subunit Cmr4, RAMP superfamily Cas7 group (COG1336): BXU06_RS07335 (WP_077298238.1, 303 aa)
- Cas2, CRISPR/Cas system-associated endoribonuclease Cas2 (COG1343): BXU06_RS07315 (WP_171982146.1, 94 aa)
- Cas10, CRISPR/Cas system-associated protein Cas10, large subunit of type III CRISPR-Cas systems, contains HD superfamily nuclease domain (COG1353): BXU06_RS07345 (WP_077298242.1, 665 aa)
- Cmr1, CRISPR-Cas system type III CMR-effector complex subunit Cmr1, RAMP superfamily Cas7 group (COG1367): BXU06_RS07350 (WP_077298244.1, 424 aa)
- Cas1, CRISPR-Cas system-associated integrase Cas1 (COG1518): BXU06_RS04400 (WP_077297191.1, 307 aa), BXU06_RS05090 (WP_077297435.1, 332 aa), BXU06_RS07310 (WP_077298228.1, 165 aa)
- Cmr6, CRISPR/Cas system CMR subunit Cmr6, Cas7 group, RAMP superfamily (COG1604): BXU06_RS07325 (WP_077298234.1, 342 aa)
- Cas5, CRISPR/Cas system-associated protein Cas5, RAMP superfamily (COG1688): BXU06_RS04390 (WP_077297187.1, 222 aa)
- Cmr3, CRISPR-Cas system type III CMR-effector complex subunit Cmr3, RAMP superfamily Cas5 group (COG1769): BXU06_RS07340 (WP_171982147.1, 408 aa)
- Cmr5, CRISPR-Cas system type III CMR-effector complex small subunit Cmr5 (COG3337): BXU06_RS07330 (WP_077298236.1, 132 aa)
- Csa3, CRISPR-associated protein Csa3, CARF domain (COG3415): BXU06_RS03050 (WP_150125082.1, 371 aa), BXU06_RS04185 (WP_150125096.1, 371 aa), BXU06_RS11980 (WP_150125191.1, 371 aa), BXU06_RS11995 (WP_150125192.1, 371 aa), BXU06_RS14575 (WP_150125224.1, 371 aa)
- Cas6a, CRISPR/Cas system endoribonuclease Cas6, RAMP superfamily (COG5551): BXU06_RS07355 (WP_077298247.1, 293 aa)
- Cas3f, CRISPR-Cas type I-F system-associated endonuclease/helicase Cas3f, fused to Cas2 domain (COG5932): BXU06_RS05095 (WP_077297437.1, 1135 aa)
- Cas5f, CRISPR-Cas system type I-F effector complex subunit Cas5f/Csy2,  RAMP superfamily (COG5933): BXU06_RS05110 (WP_077297443.1, 331 aa)
- Cas6e, CRISPR-Cas system endoribonuclease Cas6e, RAMP superfamily (COG5934): BXU06_RS04385 (WP_077297185.1, 378 aa)
- Cas6f, CRISPR-Cas system endoribonuclease Cas6f/Csy4, RAMP superfamily (COG5935): BXU06_RS05120 (WP_077297447.1, 197 aa)
- Cas7f, CRISPR-Cas system type I-F effector complex subunit Cas7f/Csy3,  RAMP superfamily (COG5936): BXU06_RS05115 (WP_077297445.1, 340 aa)
- Cas8e, CRISPR-Cas system type I-E effector complex large subunit Cas8e (COG5942): BXU06_RS04375 (WP_077297181.1, 514 aa)
- Cas8f, CRISPR-Cas system type I-F effector complex large subunit Cas8f (COG5943): BXU06_RS05105 (WP_077297441.1, 463 aa)
- Cse2gr11, CRISPR-Cas system type I-E effector complex small subunit Cse2 (COG5949): BXU06_RS04380 (WP_077297183.1, 170 aa)
Not found in this genome: Csm5 (COG1332), Csm3 (COG1337), Csm2 (COG1421), Cas4 (COG1468), Csx1 (COG1517), Csm4 (COG1567), Cas6 (COG1583), Cas7 (COG1857), Cas3 (COG2254), Cas9 (COG3513), Cas7 (COG3649), Csm6 (COG4006), Cas4 (COG4343), Cas10d (COG5930), Cas12a (COG5931), Cas8a4 (COG5937), Cas8b1 (COG5938), Cas8b2 (COG5939), Cas8b3 (COG5940), Cas8c (COG5941), Cas8g1 (COG5944), Csb1gr7 (COG5945), Csb5gr5 (COG5946), Csc1gr5 (COG5947), Csc2gr7 (COG5948), Csx10gr5 (COG5950)
